A KEGG organism pathway
Organism: Oreochromis niloticus (Nile tilapia) (Eukaryotes > Animals > Fishes > other Teleostei)
Projected from a reference pathway through KEGG orthologs, so not all of it need apply to this organism.

## Genes
* neu1 (100696270): sialidase-1 precursor [K01186; EC 3.2.1.18]
* man2c1 (100703594): alpha-mannosidase 2C1 [K01191; EC 3.2.1.24]
* manba (100701268): beta-mannosidase [K01192; EC 3.2.1.25]
* gba1 (100707102): glucosylceramidase [K01201; EC 3.2.1.45]
* fuca1 (100711041): tissue alpha-L-fucosidase [K01206; EC 3.2.1.51]
* fuca2 (102076596): plasma alpha-L-fucosidase [K01206; EC 3.2.1.51]
* engase (100711656): cytosolic endo-beta-N-acetylglucosaminidase [K01227; EC 3.2.1.96]
* aga (100697862): N(4)-(beta-N-acetylglucosaminyl)-L-asparaginase [K01444; EC 3.5.1.26]
* glb1 (100697709): beta-galactosidase [K12309; EC 3.2.1.23]
* man2b1 (100710610): lysosomal alpha-mannosidase [K12311; EC 3.2.1.24]
* man2b2 (100711846): epididymis-specific alpha-mannosidase isoform X2 [K12312; EC 3.2.1.24]
* 100689757: sialidase-4 [K12357; EC 3.2.1.18]
* 100690027: sialidase-4-like isoform X1 [K12357; EC 3.2.1.18]
* neu3e (100690294): sialidase-3-like [K12357; EC 3.2.1.18]
* neu3b (100693815): sialidase-3 isoform X1 [K12357; EC 3.2.1.18]
* neu4 (100706239): sialidase-4 [K12357; EC 3.2.1.18]
* neu3a (100712548): sialidase-4-like [K12357; EC 3.2.1.18]
* 106098442: sialidase-3-like [K12357; EC 3.2.1.18]
* hexa (100705738): beta-hexosaminidase subunit alpha [K12373; EC 3.2.1.52]
* hexb (100708717): beta-hexosaminidase subunit beta isoform X2 [K12373; EC 3.2.1.52]
* hexd (100697386): hexosaminidase D isoform X1 [K14459; EC 3.2.1.52]
* gba2 (100704528): non-lysosomal glucosylceramidase [K17108; EC 3.2.1.45]

Name of this pathway: Other glycan degradation - Oreochromis niloticus (Nile tilapia)
KEGG pathway onl00511
Class: Metabolism > Glycan biosynthesis and metabolism
